Vesicle trafficking > exocytic trafficking > exocytosis regulation > Exocyst-associated SCD complex
Setaria italica, MapMan bin assignment (PLAZA 5.0)

Identifier: 22.5.2.1
Parent bin: Vesicle trafficking > exocytic trafficking > exocytosis regulation
Child terms with annotated genes: Vesicle trafficking > exocytic trafficking > exocytosis regulation > Exocyst-associated SCD complex > component SCD1 (1); Vesicle trafficking > exocytic trafficking > exocytosis regulation > Exocyst-associated SCD complex > component SCD2 (3)

Vesicle trafficking > exocytic trafficking > exocytosis regulation > Exocyst-associated SCD complex > component SCD1 (1):
Seita.5G208400

Vesicle trafficking > exocytic trafficking > exocytosis regulation > Exocyst-associated SCD complex > component SCD2 (3):
- Seita.8G134100
- Seita.3G038900
- Seita.5G438400
